Roseitalea-porphyridii (paromita98/RECONSTRUCTION-OF-GENOME-SCALE-METABOLIC-MODEL): alkane biosynthesis II
Organism: Roseitalea porphyridii
33 reactions.

reaction | equation | compartment | EC | gene rule | PMID
Butanoate:CoA ligase (AMP-forming) | ATP + CoA + Butyrate → PPi + H+ + AMP + Butyryl-CoA | cytosol | 6.2.1.3 | - | -
Palmitate:CoA ligase (AMP-forming) | ATP + CoA + Palmitate → PPi + H+ + AMP + Palmitoyl-CoA | cytosol | 6.2.1.3 | - | -
FACOAL140(ISO) | ATP + CoA + fa1 → PPi + AMP + fa1coa | cytosol | 6.2.1.3 | - | -
FACOAL150(anteiso) | ATP + CoA + fa4 → PPi + AMP + fa4coa | cytosol | 6.2.1.3 | - | -
FACOAL150(ISO) | ATP + CoA + fa3 → PPi + AMP + fa3coa | cytosol | 6.2.1.3 | - | -
FACOAL160(ISO) | ATP + CoA + fa6 → PPi + AMP + fa6coa | cytosol | 6.2.1.3 | - | -
FACOAL170(anteiso) | ATP + CoA + fa12 → PPi + AMP + fa12coa | cytosol | 6.2.1.3 | - | -
FACOAL170(ISO) | ATP + CoA + fa11 → PPi + AMP + fa11coa | cytosol | 6.2.1.3 | - | -
acyl-coenzyme A ligase | ATP + CoA + Myristic acid → PPi + H+ + AMP + Myristoyl-CoA | cytosol | 6.2.1.3 | - | -
fatty-acid-CoA ligase (decanoate transport via vectoral Co-A coupling) | ATP [cytosol] + CoA [cytosol] + H+ [extracellular space] + Decanoate [extracellular space] → PPi [cytosol] + 2 H+ [cytosol] + AMP [cytosol] + Decanoyl-CoA [cytosol] | several | 6.2.1.3 | - | -
fatty-acid-CoA ligase (dodecanoate transport via vectoral Co-A coupling) | ATP [cytosol] + CoA [cytosol] + H+ [extracellular space] + ddca [extracellular space] → PPi [cytosol] + 2 H+ [cytosol] + AMP [cytosol] + Lauroyl-CoA [cytosol] | several | 6.2.1.3 | - | -
fatty-acid-CoA ligase (tetradecanoate transport via vectoral Co-A coupling) | ATP [cytosol] + CoA [cytosol] + H+ [extracellular space] + Myristic acid [extracellular space] → PPi [cytosol] + 2 H+ [cytosol] + AMP [cytosol] + Myristoyl-CoA [cytosol] | several | 6.2.1.3 | - | -
fatty-acid-CoA ligase (tetradecenoate transport via vectoral Co-A coupling) | ATP [cytosol] + CoA [cytosol] + H+ [extracellular space] + tetradecenoate [extracellular space] → PPi [cytosol] + H+ [cytosol] + AMP [cytosol] + Tetradecenoyl-CoA [cytosol] | several | 6.2.1.3 | - | -
fatty-acid-CoA ligase (hexadecanoate transport via vectoral Co-A coupling) | ATP [cytosol] + CoA [cytosol] + H+ [extracellular space] + Palmitate [extracellular space] → PPi [cytosol] + 2 H+ [cytosol] + AMP [cytosol] + Palmitoyl-CoA [cytosol] | several | 6.2.1.3 | - | -
fatty-acid-CoA ligase (hexadecenoate transport via vectoral Co-A coupling) | ATP [cytosol] + CoA [cytosol] + H+ [extracellular space] + hexadecenoate [extracellular space] → PPi [cytosol] + H+ [cytosol] + AMP [cytosol] + Hexadecenoyl-CoA [cytosol] | several | 6.2.1.3 | - | -
fatty-acid-CoA ligase (octadecanoate transport via vectoral Co-A coupling) | ATP [cytosol] + CoA [cytosol] + H+ [extracellular space] + ocdca [extracellular space] → PPi [cytosol] + 2 H+ [cytosol] + AMP [cytosol] + strcoa [cytosol] | several | 6.2.1.3 | - | -
fatty-acid-CoA ligase (octadecenoate transport via vectoral Co-A coupling) | ATP [cytosol] + CoA [cytosol] + H+ [extracellular space] + octadecenoate [extracellular space] → PPi [cytosol] + H+ [cytosol] + AMP [cytosol] + Octadecenoyl-CoA [cytosol] | several | 6.2.1.3 | - | -
fatty-acid-CoA ligase (hexanoate transport via vectoral Co-A coupling) | ATP [cytosol] + CoA [cytosol] + H+ [extracellular space] + Hexanoate [extracellular space] → PPi [cytosol] + 2 H+ [cytosol] + AMP [cytosol] + Hexanoyl-CoA [cytosol] | several | 6.2.1.3 | - | -
fatty-acid-CoA ligase (octanoate transport via vectoral Co-A coupling) | ATP [cytosol] + CoA [cytosol] + H+ [extracellular space] + octanoate [extracellular space] → PPi [cytosol] + 2 H+ [cytosol] + AMP [cytosol] + Octanoyl-CoA [cytosol] | several | 6.2.1.3 | - | -
octanoyl-CoA ligase | ATP + CoA + octanoate → PPi + H+ + AMP + Octanoyl-CoA | cytosol | 6.2.1.3 | - | -
fatty-acid--CoA ligase (octadecynoate) | ATP + CoA + octadecynoate → PPi + AMP + Octadecynoyl-CoA | cytosol | 6.2.1.3 | - | -
acyl-coenzyme A ligase | ATP + CoA + ocdca → PPi + H+ + AMP + strcoa | cytosol | 6.2.1.3 | - | -
acyl-coenzyme A ligase | ATP + CoA + ddca → PPi + H+ + AMP + Lauroyl-CoA | cytosol | 6.2.1.3 | - | -
fatty-acid--CoA ligase (decanoate), peroxisomal | ATP + CoA + Decanoate → PPi + H+ + AMP + Decanoyl-CoA | cytosol | 6.2.1.3 | - | -
fatty-acid--CoA ligase (Iso-C16:1) | ATP + CoA + Fatty acid (Iso-C16:1) ⇌ PPi + H+ + AMP + Iso-C16:1 CoA | cytosol | 6.2.1.3 | - | -
fatty-acid--CoA ligase (anteiso-C17:1) | ATP + CoA + Fatty acid (Anteiso-C17:1) ⇌ PPi + H+ + AMP + Anteiso-C17:1 CoA | cytosol | 6.2.1.3 | - | -
fatty-acid--CoA ligase (Iso-C17:1) | ATP + CoA + Fatty acid (Iso-C17:1) ⇌ PPi + H+ + AMP + Iso-C17:1 CoA | cytosol | 6.2.1.3 | - | -
fatty-acid--CoA ligase (Iso-C14:0) | ATP + CoA + fa1 → PPi + AMP + Iso-C14:0 CoA | cytosol | 6.2.1.3 | - | -
fatty-acid--CoA ligase (anteiso-C15:0) | ATP + CoA + fa4 → PPi + AMP + Anteiso-C15:0 CoA | cytosol | 6.2.1.3 | - | -
fatty-acid--CoA ligase (Iso-C15:0) | ATP + CoA + fa3 → PPi + AMP + Iso-C15:0 CoA | cytosol | 6.2.1.3 | - | -
fatty-acid--CoA ligase (Iso-C16:0) | ATP + CoA + fa6 → PPi + AMP + Iso-C16:0 CoA | cytosol | 6.2.1.3 | - | -
fatty-acid--CoA ligase (Iso-C17:0) | ATP + CoA + fa11 → PPi + AMP + Iso-C17:0 CoA | cytosol | 6.2.1.3 | - | -
acyl coa transferase (c18:1(c9)) | ATP + CoA + Oleate → PPi + H+ + AMP + cis-octadec-9-enoyl-coa | cytosol | 6.2.1.3 | - | -